Siroheme biosynthesis in Oceanicola granulosus HTCC2516

Class: Porphyrin-containing compound metabolism. Proteins placed by automatic annotation (unreviewed entries).

Sub-pathway: sirohydrochlorin from precorrin-2
Step 1 of 1: precorrin-2 dehydrogenase (EC 1.3.1.76). Genes: OG2516_01164 (Q2CJ07)
  precorrin-2 + NAD(+) = sirohydrochlorin + NADH + 2 H(+) [RHEA:15613]

Not placed at a step:
Other members. Genes: OG2516_03590 (Q2CG93)
